Hormone signaling - Neomonachus schauinslandi (Hawaiian monk seal)
KEGG pathway nsu04081
Organism: Neomonachus schauinslandi (Hawaiian monk seal) (Eukaryotes > Animals > Mammals > Carnivora)
Derived from the reference map by orthology, which does not show that the pathway is active here.
Class: Environmental Information Processing > Signaling molecules and interaction

Interactions and regulation (reference wiring, genes placed by orthology):
TRH activates TRHR.
TRHR activates GNA11 group (GNA11, GNA14, GNA15, GNB1, GNB2, GNB3, GNB4, GNB5, GNG2, GNG3, GNG4, GNG5, GNG7, GNG8, GNG10, GNG11, GNG12, GNGT1, GNGT2, 110579709 [GNAQ], 110575312 [GNG5], 110590844 [GNG5], 110582181 [GNG10], 110588574 [GNG10], 110583870 [GNG11], 110587626 [GNG12], 110588681 [GNG12], 110588033 [GNG13], 123323680 [GNG13]).
GNA11 group activates PLCB3 group (PLCB3, PLCB1, PLCB4, PLCB2).
NPPA activates NPR1 and NPR3.
NPR1 activates 3',5'-Cyclic GMP.
3',5'-Cyclic GMP activates PRKG1/PRKG2.
NPR3 activates GNAI2 group (GNAI2, GNAI1, GNAI3, GNAO1, GNB1, GNB2, GNB3, GNB4, GNB5, GNG2, GNG3, GNG4, GNG5, GNG7, GNG8, GNG10, GNG11, GNG12, GNGT1, GNGT2, 110575312 [GNG5], 110590844 [GNG5], 110582181 [GNG10], 110588574 [GNG10], 110583870 [GNG11], 110587626 [GNG12], 110588681 [GNG12], 110588033 [GNG13], 123323680 [GNG13]).
GNAI2 group inhibits ADCY1 group (ADCY1, ADCY2, ADCY3, ADCY4, ADCY5, ADCY6, ADCY7, ADCY8, ADCY9).
ADCY1 group activates 3',5'-Cyclic AMP.
3',5'-Cyclic AMP activates PRKACB/PRKACA.
Urodilatin activates NPR3 and NPR1.
GHRH activates GHRHR.
GHRHR activates GNB1 group (GNB1, GNB2, GNB3, GNB4, GNB5, GNG2, GNG3, GNG4, GNG5, GNG7, GNG8, GNG10, GNG11, GNG12, GNGT1, GNGT2, 110569839 [GNAS], 110569914 [GNAS], 110575312 [GNG5], 110590844 [GNG5], 110582181 [GNG10], 110588574 [GNG10], 110583870 [GNG11], 110587626 [GNG12], 110588681 [GNG12], 110588033 [GNG13], 123323680 [GNG13]).
GNB1 group activates ADCY1 group.
SST activates SSTR1 group (SSTR1, SSTR2, SSTR3, SSTR4, SSTR5).
SSTR1 group activates GNAI2 group.
GNRH2/GNRH1 activates GNRHR/110578560 [GNRHR].
GNRHR/110578560 [GNRHR] activates GNA11 group and GNB1 group.
CRH group (CRH, UCN, UCN2, UCN3) activates CRHR1/CRHR2.
CRHR1/CRHR2 activates GNA11 group, GNAI2 group and GNB1 group.
NPPB activates NPR1 and NPR3.
NPPC activates NPR2 and NPR3.
NPR2 activates 3',5'-Cyclic GMP.
L-Noradrenaline/L-Adrenaline activates ADRA1A/ADRA1B/ADRA1D, ADRA2A/ADRA2B and ADRB1/ADRB2/ADRB3.
ADRB1/ADRB2/ADRB3 activates GNB1 group and GNAI2 group.
ADRA2A/ADRA2B activates GNAI2 group.
ADRA1A/ADRA1B/ADRA1D activates GNA11 group.
HCRT activates HCRTR1/HCRTR2.
HCRTR1/HCRTR2 activates GNA11 group and GNB1 group.
PRLH activates PRLHR.
PRLHR activates GNA11 group and GNAI2 group.
AGT activates AGTR1 and AGTR2.
AGTR2 activates GNAI2 group.
GNAI2 group activates NOS1.
AGTR1 activates GNA11 group.
Dopamine activates DRD1/DRD5, DRD2/DRD3/DRD4 and the complex of DRD1 + DRD2.
DRD2/DRD3/DRD4 activates GNAI2 group.
DRD1/DRD5 activates GNB1 group.
DRD1 activates GNA11 group.
DRD1 binds DRD2.
PMCH activates MCHR1/MCHR2.
MCHR1/MCHR2 activates GNA11 group and GNAI2 group.
OXTR activates GNA11 group.
AVPR1A/AVPR1B activates GNB1 group.
AVPR2 activates GNA11 group.
IGF1/IGF2 activates IGF1R.
IGF1R activates IRS1 group (IRS1, IRS2, IRS4, 110571849 [IRS3]).
IRS1 group activates PIK3CB group (PIK3CB, PIK3CD, PIK3CA, PIK3R2, PIK3R1, 110575009 [PIK3R1_2_3]).
INS activates INSR.
INSR activates IRS1 group.
GCG activates GCGR.
GCGR activates GNB1 group and GNA11 group.
PDYN activates OPRD1 group (OPRD1, OPRK1, OPRM1, OPRL1).
OPRD1 group activates GNA11 group and GNAI2 group.
TSHB/CGA activates TSHR.
TSHR activates GNB1 group and GNA11 group.
110570393 [GH] activates GHR.
GHR activates JAK2.
JAK2 activates 110573273 [STAT5B].
beta-Endorphin activates OPRD1 group.
IAPP activates CALCR group (CALCR, RAMP1, RAMP2, RAMP3).
CALCR group activates GNB1 group.
EPO activates EPOR.
EPOR activates JAK2.
GHRL activates GHSR.
GHSR activates GNB1 group and GNA11 group.
CGA/110575700 [FSHB] activates FSHR.
FSHR activates GNB1 group.
3',5'-Cyclic AMP activates RAPGEF3/RAPGEF4.
LHB/CGA activates LHCGR.
LHCGR activates GNB1 group and GNA11 group.
alpha-Melanotropin/beta-Melanotropin/gamma-Melanotropin activates MC2R group (MC2R, MC3R, MC4R, MC5R).
MC2R group activates GNB1 group, GNAI2 group and GNA11 group.
Corticotropin activates MC2R group.
GAST activates CCKBR.
CCKBR activates GNA11 group and GNA12 group (GNA12, GNA13, GNB1, GNB2, GNB3, GNB4, GNB5, GNG2, GNG3, GNG4, GNG5, GNG7, GNG8, GNG10, GNG11, GNG12, GNGT1, GNGT2, 110575312 [GNG5], 110590844 [GNG5], 110582181 [GNG10], 110588574 [GNG10], 110583870 [GNG11], 110587626 [GNG12], 110588681 [GNG12], 110588033 [GNG13], 123323680 [GNG13]).
GNA12 group activates RHOA/110571294 [RHOA].
GUCA2A/GUCA2B activates GUCY2C.
GUCY2C activates 3',5'-Cyclic GMP.
CCK activates CCKAR/CCKBR.
CCKAR/CCKBR activates GNA11 group and GNA12 group.
GIP activates GIPR.
GIPR activates GNB1 group.
PRL activates PRLR.
PRLR activates JAK2.
JAK2 activates STAT3/110573273 [STAT5B].
Triiodothyronine activates THRA/THRB.
VIP activates VIPR1/VIPR2.
VIPR1/VIPR2 activates GNB1 group, GNAI2 group and GNA11 group.
Glucagon-like peptide 1 activates GLP1R.
GLP1R activates GNB1 group and GNA11 group.
Triiodothyronine activates ITGAV/ITGB3.
ITGAV/ITGB3 activates PLCB3 group and SRC.
Thyroxine activates ITGAV/ITGB3.
Calcitonin gene-related peptide 1/Calcitonin gene-related peptide 2 activates CALCR.
CALCR activates GNB1 group, GNAI2 group and GNA11 group.
MLN activates MLNR.
AMH activates AMHR2.
AMHR2 activates SMAD1/SMAD5/SMAD9.
AMHR2 binds ACVR1/BMPR1A/BMPR1B.
SMAD1/SMAD5/SMAD9 activates SMAD4.
Estradiol-17beta activates ESR1/ESR2/110583746 [ESR1] and GPER1.
GPER1 activates GNB1 group.
ESR1/ESR2/110583746 [ESR1] activates SRC.
SRC activates PIK3CB group.
PTH activates PTH1R.
PTH1R activates GNA11 group and GNB1 group.
PTHLH activates PTH1R.
ADIPOQ activates ADIPOR1/ADIPOR2.
ADIPOR1/ADIPOR2 activates APPL1.
APPL1 activates STK11.
LEP activates LEPR.
LEPR activates JAK2.
THPO activates MPL.
MPL activates JAK2.

Genes:
PIK3CB (110570825): phosphatidylinositol 4,5-bisphosphate 3-kinase catalytic subunit beta isoform [K00922; EC 2.7.1.153]
PIK3CD (110575119): phosphatidylinositol 4,5-bisphosphate 3-kinase catalytic subunit delta isoform isoform X1 [K00922; EC 2.7.1.153]
PIK3CA (110582352): phosphatidylinositol 4,5-bisphosphate 3-kinase catalytic subunit alpha isoform [K00922; EC 2.7.1.153]
DIO1 (110575062): type I thyroxine 5'-deiodinase [K01562; EC 1.21.99.4]
PIK3R2 (110574558): phosphatidylinositol 3-kinase regulatory subunit beta isoform X1 [K02649]
110575009: phosphoinositide-3-kinase regulatory subunit alpha/beta/delta [K02649]
PIK3R1 (110591287): phosphatidylinositol 3-kinase regulatory subunit alpha isoform X1 [K02649]
ADRA1A (110588511): alpha-1A adrenergic receptor isoform X1 [K04135]
ADRA1B (110587650): alpha-1B adrenergic receptor [K04136]
ADRA1D (110579685): alpha-1D adrenergic receptor [K04137]
ADRA2A (110589349): alpha-2A adrenergic receptor [K04138]
ADRA2B (110587420): alpha-2B adrenergic receptor [K04139]
ADRB1 (110589497): beta-1 adrenergic receptor [K04141]
ADRB2 (110586677): beta-2 adrenergic receptor [K04142]
ADRB3 (110573082): beta-3 adrenergic receptor isoform X1 [K04143]
DRD1 (110588200): D(1A) dopamine receptor [K04144]
DRD2 (110586212): D(2) dopamine receptor isoform X1 [K04145]
DRD3 (110582507): D(3) dopamine receptor isoform X1 [K04146]
DRD4 (110582245): D(4) dopamine receptor [K04147]
AGTR1 (110576788): type-1 angiotensin II receptor [K04166]
AGTR2 (110577142): type-2 angiotensin II receptor [K04167]
CCKAR (110571312): cholecystokinin receptor type A [K04194]
CCKBR (110576514): gastrin/cholecystokinin type B receptor isoform X1 [K04195]
MC2R (110574353): adrenocorticotropic hormone receptor [K04200]
MC3R (110569853): melanocortin receptor 3 [K04201]
MC4R (110577140): melanocortin receptor 4 [K04202]
MC5R (110574352): melanocortin receptor 5 [K04203]
OPRD1 (110574829): delta-type opioid receptor [K04213]
OPRK1 (110578731): kappa-type opioid receptor [K04214]
OPRM1 (110583698): mu-type opioid receptor [K04215]
OPRL1 (110569803): nociceptin receptor isoform X1 [K04216]
SSTR1 (110590699): somatostatin receptor type 1 [K04217]
SSTR2 (110570434): somatostatin receptor type 2 [K04218]
SSTR3 (110578112): somatostatin receptor type 3 [K04219]
SSTR4 (110590042): LOW QUALITY PROTEIN: somatostatin receptor type 4 [K04220]
SSTR5 (110588011): somatostatin receptor type 5 [K04221]
AVPR1A (110570590): vasopressin V1a receptor [K04226]
AVPR1B (110577339): vasopressin V1b receptor [K04227]
AVPR2 (110574305): vasopressin V2 receptor [K04228]
OXTR (110584913): oxytocin receptor [K04229]
HCRTR1 (110574840): orexin receptor type 1 [K04238]
HCRTR2 (110582138): orexin receptor type 2 [K04239]
GPER1 (110572007): G-protein coupled estrogen receptor 1 [K04246]
FSHR (110590378): follicle-stimulating hormone receptor isoform X1 [K04247]
LHCGR (110590438): LOW QUALITY PROTEIN: lutropin-choriogonadotropic hormone receptor [K04248]
TSHR (110571489): thyrotropin receptor [K04249]
110578560: LOW QUALITY PROTEIN: gonadotropin-releasing hormone II receptor-like [K04280]
GNRHR (110591499): gonadotropin-releasing hormone receptor isoform X1 [K04280]
TRHR (110579053): thyrotropin-releasing hormone receptor [K04282]
GHSR (110591733): growth hormone secretagogue receptor type 1 [K04284]
PRLHR (110589616): prolactin-releasing peptide receptor [K04314]
MCHR1 (110578193): melanin-concentrating hormone receptor 1 [K04320]
PRKACB (110580659): cAMP-dependent protein kinase catalytic subunit beta [K04345; EC 2.7.11.11]
PRKACA (110594123): cAMP-dependent protein kinase catalytic subunit alpha isoform X1 [K04345; EC 2.7.11.11]
GNA12 (110571937): guanine nucleotide-binding protein subunit alpha-12 [K04346]
GNG12 (110571845): guanine nucleotide-binding protein G(I)/G(S)/G(O) subunit gamma-12 [K04347]
110587626: guanine nucleotide-binding protein G(I)\/G(S)\/G(O) subunit gamma-12-like [K04347]
110588681: guanine nucleotide-binding protein G(I)\/G(S)\/G(O) subunit gamma-12-like [K04347]
RAPGEF4 (110592242): Rap guanine nucleotide exchange factor 4 [K04351]
JAK2 (110584421): tyrosine-protein kinase JAK2 isoform X1 [K04447; EC 2.7.10.2]
SMAD4 (110577109): mothers against decapentaplegic homolog 4 [K04501]
110571294: LOW QUALITY PROTEIN: transforming protein RhoA-like [K04513]
RHOA (110577553): transforming protein RhoA [K04513]
INS (110576080): insulin [K04526]
INSR (110593671): insulin receptor isoform X1 [K04527; EC 2.7.10.1]
GNAO1 (110594277): guanine nucleotide-binding protein G(o) subunit alpha isoform X1 [K04534]
GNB1 (110575102): guanine nucleotide-binding protein G(I)/G(S)/G(T) subunit beta-1 [K04536]
GNB2 (110571879): guanine nucleotide-binding protein G(I)/G(S)/G(T) subunit beta-2 [K04537]
GNB4 (110582429): guanine nucleotide-binding protein subunit beta-4 [K04538]
GNB5 (110583964): guanine nucleotide-binding protein subunit beta-5 [K04539]
GNG3 (110575905): guanine nucleotide-binding protein G(I)/G(S)/G(O) subunit gamma-3 [K04540]
GNG4 (110586041): guanine nucleotide-binding protein G(I)/G(S)/G(O) subunit gamma-4 [K04541]
110575312: guanine nucleotide-binding protein G(I)/G(S)/G(O) subunit gamma-5-like [K04542]
GNG5 (110580660): guanine nucleotide-binding protein G(I)/G(S)/G(O) subunit gamma-5 [K04542]
110590844: guanine nucleotide-binding protein G(I)/G(S)/G(O) subunit gamma-5-like [K04542]
GNG7 (110593950): guanine nucleotide-binding protein G(I)/G(S)/G(O) subunit gamma-7 [K04543]
GNG8 (110572795): guanine nucleotide-binding protein G(I)/G(S)/G(O) subunit gamma-8 [K04544]
GNG10 (110581444): guanine nucleotide-binding protein G(I)/G(S)/G(O) subunit gamma-10 [K04545]
110582181: guanine nucleotide-binding protein G(I)/G(S)/G(O) subunit gamma-10-like [K04545]
110588574: guanine nucleotide-binding protein G(I)/G(S)/G(O) subunit gamma-10-like [K04545]
GNG11 (110580003): guanine nucleotide-binding protein G(I)/G(S)/G(O) subunit gamma-11 [K04546]
110583870: guanine nucleotide-binding protein G(I)/G(S)/G(O) subunit gamma-11-like [K04546]
110588033: guanine nucleotide-binding protein G(I)/G(S)/G(O) subunit gamma-13 [K04547]
123323680: guanine nucleotide-binding protein G(I)/G(S)/G(O) subunit gamma-13 [K04547]
GNGT1 (110579839): guanine nucleotide-binding protein G(T) subunit gamma-T1 [K04548]
GNGT2 (110592985): guanine nucleotide-binding protein G(I)/G(S)/G(O) subunit gamma-T2 isoform X1 [K04549]
CALCR (110580103): calcitonin receptor [K04576]
CRHR1 (110570357): corticotropin-releasing factor receptor 1 [K04578]
CRHR2 (110580044): corticotropin-releasing factor receptor 2 isoform X1 [K04579]
GIPR (110572690): gastric inhibitory polypeptide receptor [K04580]
GLP1R (110575626): glucagon-like peptide 1 receptor [K04581]
GCGR (110572421): glucagon receptor [K04583]
GHRHR (110580076): growth hormone-releasing hormone receptor [K04584]
PTH1R (110577669): parathyroid hormone/parathyroid hormone-related peptide receptor [K04585]
VIPR1 (110570810): vasoactive intestinal polypeptide receptor 1 isoform X1 [K04589]
VIPR2 (110582767): vasoactive intestinal polypeptide receptor 2 [K04590]
GNAI2 (110577535): guanine nucleotide-binding protein G(i) subunit alpha-2 [K04630]
GNAI1 (110579950): guanine nucleotide-binding protein G(i) subunit alpha-1 isoform X1 [K04630]
GNAI3 (110580654): guanine nucleotide-binding protein G(i) subunit alpha-3 [K04630]
110569839: neuroendocrine secretory protein 55 [K04632]
110569914: guanine nucleotide-binding protein G(s) subunit alpha isoforms XLas isoform X1 [K04632]
110579709: guanine nucleotide-binding protein G(q) subunit alpha [K04634]
GNA11 (110594139): guanine nucleotide-binding protein subunit alpha-11 [K04635]
GNA14 (110579718): guanine nucleotide-binding protein subunit alpha-14 [K04636]
GNA15 (110593774): guanine nucleotide-binding protein subunit alpha-15 [K04637]
GNA13 (110570477): guanine nucleotide-binding protein subunit alpha-13 isoform X1 [K04639]
AMH (110593853): muellerian-inhibiting factor isoform X1 [K04665]
AMHR2 (110577445): anti-Muellerian hormone type-2 receptor isoform X1 [K04672; EC 2.7.11.30]
BMPR1A (110589569): bone morphogenetic protein receptor type-1A [K04673; EC 2.7.11.30]
ACVR1 (110591797): activin receptor type-1 [K04675; EC 2.7.11.30]
SMAD1 (110571265): mothers against decapentaplegic homolog 1 isoform X1 [K04676]
STAT3 (110573316): signal transducer and activator of transcription 3 isoform X5 [K04692]
MCHR2 (110583504): melanin-concentrating hormone receptor 2 [K05054]
LEPR (110571805): leptin receptor [K05062]
EPOR (110593765): erythropoietin receptor [K05079]
GHR (110589921): growth hormone receptor [K05080]
PRLR (110586008): prolactin receptor isoform X1 [K05081]
MPL (110575436): thrombopoietin receptor [K05082]
IGF1R (110572370): insulin-like growth factor 1 receptor [K05087; EC 2.7.10.1]
CCK (110570813): cholecystokinin [K05226]
POMC (110587409): proopiomelanocortin [K05228]
PMCH (110578054): pro-melanin-concentrating hormone [K05229]
SST (110582478): somatostatin [K05237]
HCRT (110573229): hypocretin (orexin) neuropeptide [K05246]
110575700: follitropin subunit beta [K05250]
TSHB (110580517): thyrotropin subunit beta [K05251]
GNRH2 (110579682): gonadotropin-releasing hormone [K05252]
GNRH1 (110588623): gonadotropin-releasing hormone [K05252]
TRH (110584985): thyrotropin-releasing hormone [K05253]
GHRL (110584895): ghrelin [K05254]
CRH (110579033): corticotropin-releasing hormone [K05256]
UCN2 (110577674): urocortin 2/3 [K05257]
UCN3 (110586557): urocortin 2/3 [K05257]
GIP (110593134): gastric inhibitory polypeptide [K05258]
GCG (110592207): glucagon [K05259]
GHRH (110579558): growth hormone-releasing hormone [K05260]
PTH (110576588): parathyroid hormone [K05261]
VIP (110583597): vasoactive intestinal peptide [K05264]
MLN (110575598): motilin [K05265]
MLNR (110579792): motilin receptor [K05266]
PRLH (110570927): prolactin-releasing peptide [K05269]
LEP (110588997): leptin isoform X1 [K05424]
EPO (110571877): erythropoietin [K05437]
110570393: somatotropin [K05438]
PRL (110586744): prolactin isoform X1 [K05439]
IGF1 (110578055): insulin-like growth factor I isoform X1 [K05459]
THRA (110593268): thyroid hormone receptor alpha [K05547]
SRC (110579592): proto-oncogene tyrosine-protein kinase Src [K05704; EC 2.7.10.2]
DRD5 (110569687): LOW QUALITY PROTEIN: D(1B) dopamine receptor [K05840]
PLCB3 (110575943): 1-phosphatidylinositol 4,5-bisphosphate phosphodiesterase beta-3 isoform X1 [K05858; EC 3.1.4.11]
PLCB1 (110579316): 1-phosphatidylinositol 4,5-bisphosphate phosphodiesterase beta-1 [K05858; EC 3.1.4.11]
PLCB4 (110579349): 1-phosphatidylinositol 4,5-bisphosphate phosphodiesterase beta-4 isoform X1 [K05858; EC 3.1.4.11]
PLCB2 (110585213): 1-phosphatidylinositol 4,5-bisphosphate phosphodiesterase beta-2 isoform X1 [K05858; EC 3.1.4.11]
ITGAV (110592349): integrin alpha-V isoform X2 [K06487]
ITGB3 (110570379): integrin beta-3 [K06493]
THPO (110582516): thrombopoietin [K06854]
IRS2 (110585808): LOW QUALITY PROTEIN: insulin receptor substrate 2 [K07187]
ADIPOQ (110582398): adiponectin [K07296]
ADIPOR1 (110577289): adiponectin receptor protein 1 [K07297]
ADIPOR2 (110581073): adiponectin receptor protein 2 [K07297]
STK11 (110593994): serine/threonine-protein kinase STK11 isoform X1 [K07298; EC 2.7.11.1]
PRKG1 (110585983): cGMP-dependent protein kinase 1 isoform X1 [K07376; EC 2.7.11.12]
GNB3 (110581074): guanine nucleotide-binding protein G(I)/G(S)/G(T) subunit beta-3 [K07825]
GNG2 (110590624): guanine nucleotide-binding protein G(I)/G(S)/G(O) subunit gamma-2 [K07826]
RAPGEF3 (110593498): Rap guanine nucleotide exchange factor 3 [K08014]
IAPP (110581020): islet amyloid polypeptide [K08039]
ADCY1 (110592662): adenylate cyclase type 1 [K08041; EC 4.6.1.1]
ADCY2 (110591563): adenylate cyclase type 2 [K08042; EC 4.6.1.1]
ADCY3 (110587205): adenylate cyclase type 3 isoform X1 [K08043; EC 4.6.1.1]
ADCY4 (110585498): adenylate cyclase type 4 [K08044; EC 4.6.1.1]
ADCY5 (110582647): adenylate cyclase type 5 [K08045; EC 4.6.1.1]
ADCY6 (110593651): adenylate cyclase type 6 [K08046; EC 4.6.1.1]
ADCY7 (110593510): adenylate cyclase type 7 [K08047; EC 4.6.1.1]
ADCY8 (110578940): adenylate cyclase type 8 [K08048; EC 4.6.1.1]
ADCY9 (110588085): adenylate cyclase type 9 [K08049; EC 4.6.1.1]
SLC16A10 (110583328): MFS transporter, MCT family, solute carrier family 16 (monocarboxylic acid transporters), member 10 [K08187]
SLC16A2 (110577164): MFS transporter, MCT family, solute carrier family 16 (monocarboxylic acid transporters), member 2 [K08231]
THRB (110570675): thyroid hormone receptor beta [K08362]
RAMP1 (123324317): receptor activity-modifying protein 1 [K08447]
RAMP2 (110573220): receptor activity-modifying protein 2 [K08448]
RAMP3 (123326399): receptor activity-modifying protein 3 [K08449]
LHB (110572702): lutropin subunit beta [K08521]
CGA (110583379): glycoprotein hormones alpha chain [K08522]
ESR1 (110583291): estrogen receptor isoform X1 [K08550]
110583746: LOW QUALITY PROTEIN: estrogen receptor-like [K08550]
ESR2 (110590633): estrogen receptor beta isoform X1 [K08551]
APPL1 (110584833): DCC-interacting protein 13 alpha [K08733]
SLCO1C1 (110580952): solute carrier organic anion transporter family, member 1C [K08747]
AGT (110586012): angiotensinogen [K09821]
110573273: signal transducer and activator of transcription 5B [K11224]
GUCY2C (110580798): heat-stable enterotoxin receptor [K12320; EC 4.6.1.2]
NPR1 (110573382): atrial natriuretic peptide receptor 1 [K12323; EC 4.6.1.2]
NPR2 (110581869): LOW QUALITY PROTEIN: atrial natriuretic peptide receptor 2 [K12324; EC 4.6.1.2]
NPR3 (110585833): atrial natriuretic peptide clearance receptor [K12325]
NPPA (110574671): natriuretic peptides A [K12334]
NPPB (110574672): natriuretic peptide B [K12335]
NPPC (110580691): natriuretic peptide C [K12336]
NOS1 (110588225): nitric oxide synthase, brain isoform X1 [K13240; EC 1.14.13.39]
BMPR1B (110572124): bone morphogenetic protein receptor type-1B [K13578; EC 2.7.11.30]
GAST (110573246): gastrin [K13768]
IGF2 (110576079): insulin-like growth factor II [K13769]
SLC40A1 (110591824): solute carrier family 40 (iron-regulated transporter), member 1 [K14685]
HEPHL1 (110570982): hephaestin [K14735; EC 1.16.3.1]
HEPH (110571783): hephaestin [K14735; EC 1.16.3.1]
PDYN (110579674): proenkephalin B (prodynorphin) [K15840]
IRS1 (110574308): insulin receptor substrate 1 [K16172]
SMAD5 (110590997): mothers against decapentaplegic homolog 5 [K16790]
SMAD9 (110570309): mothers against decapentaplegic homolog 9 [K16791]
110571849: insulin receptor substrate 1-like [K17445]
IRS4 (110570454): insulin receptor substrate 4 [K17446]
DIO2 (110571486): type II thyroxine 5'-deiodinase [K17904; EC 1.21.99.4]
PRKG2 (110591456): cGMP-dependent protein kinase 2 [K19477; EC 2.7.11.12]
PTHLH (110580969): parathyroid hormone-related hormone [K22608]
UCN (110587534): urocortin [K23142]
GUCA2A (110574944): guanylate cyclase activator 2 [K25556]
GUCA2B (110575429): guanylate cyclase activator 2 [K25556]
